Organism: Paramuricea clavata. Proteins placed by automatic annotation (unreviewed entries).

Member: diacylglycerol kinase (ATP) (EC 2.7.1.107); acylglycerol kinase (EC 2.7.1.94); ceramide kinase (EC 2.7.1.138). Genes: PACLA_8A079986 (A0A6S7HCS7)
  1,2-di-(9Z-octadecenoyl)-sn-glycerol + ATP = 1,2-di-(9Z-octadecenoyl)-sn-glycero-3-phosphate + ADP + H(+) [RHEA:40327]
  a 1,2-diacyl-sn-glycerol + ATP = a 1,2-diacyl-sn-glycero-3-phosphate + ADP + H(+) [RHEA:10272]
  1-(9Z-octadecenoyl)-sn-glycerol + ATP = 1-(9Z-octadecenoyl)-sn-glycero-3-phosphate + ADP + H(+) [RHEA:41079]
  a monoacylglycerol + ATP = a monoacyl-sn-glycero-3-phosphate + ADP + H(+) [RHEA:19293]
  1-hexadecanoyl-sn-glycerol + ATP = 1-hexadecanoyl-sn-glycero-3-phosphate + ADP + H(+) [RHEA:43308]
  N-(hexanoyl)sphing-4-enine + ATP = N-hexanoylsphing-4-enine 1-phosphate + ADP + H(+) [RHEA:43312]
  2-(5Z,8Z,11Z,14Z-eicosatetraenoyl)-glycerol + ATP = 2-(5Z,8Z,11Z,14Z-eicosatetraenoyl)-sn-glycero-3-phosphate + ADP + H(+) [RHEA:43316]
  a 2-acylglycerol + ATP = a 2-acyl-sn-glycerol 3-phosphate + ADP + H(+) [RHEA:39847]
  an N-acylsphing-4-enine + ATP = an N-acylsphing-4-enine 1-phosphate + ADP + H(+) [RHEA:17929]
  a 1-acyl-sn-glycerol + ATP = a 1-acyl-sn-glycero-3-phosphate + ADP + H(+) [RHEA:33747]
  1-(5Z,8Z,11Z,14Z-eicosatetraenoyl)-sn-glycerol + ATP = 1-(5Z,8Z,11Z,14Z-eicosatetraenoyl)-sn-glycero-3-phosphate + ADP + H(+) [RHEA:43328]
Other members. Genes: PACLA_8A087719 (A0A7D9K6I9)

Pathway: glycerolipid metabolism (lipid metabolism) in Paramuricea clavata.
